Organism: Rhodoferax koreensis. Proteins placed by automatic annotation (unreviewed entries).

Sub-pathway: CoA from (R)-pantothenate
Step 1 of 5: pantothenate kinase (EC 2.7.1.33). Genes: coaX (RD110_25475, A0A1P8K298)
  (R)-pantothenate + ATP = (R)-4'-phosphopantothenate + ADP + H(+) [RHEA:16373]
Step 3 of 5: phosphopantothenoylcysteine decarboxylase (EC 4.1.1.36); phosphopantothenate--cysteine ligase (CTP) (EC 6.3.2.5). Genes: coaBC (RD110_10630, A0A1P8JV06)
  N-[(R)-4-phosphopantothenoyl]-L-cysteine + H(+) = (R)-4'-phosphopantetheine + CO2 [RHEA:16793]
  (R)-4'-phosphopantothenate + L-cysteine + CTP = N-[(R)-4-phosphopantothenoyl]-L-cysteine + CMP + diphosphate + H(+) [RHEA:19397]
Step 4 of 5: pantetheine-phosphate adenylyltransferase (EC 2.7.7.3). Genes: coaD (RD110_20340, A0A1P8JZV1)
  (R)-4'-phosphopantetheine + ATP + H(+) = 3'-dephospho-CoA + diphosphate [RHEA:19801]
Step 5 of 5: dephospho-CoA kinase (EC 2.7.1.24). Genes: coaE (RD110_06835, A0A1P8JT53)
  3'-dephospho-CoA + ATP = ADP + CoA + H(+) [RHEA:18245]

Pathway: coenzyme A biosynthesis (cofactor biosynthesis) in Rhodoferax koreensis.
